Pathway: Ubiquinone and other terpenoid-quinone biosynthesis - Camelus ferus (Wild Bactrian camel)
KEGG pathway cfr00130
Organism: Camelus ferus (Wild Bactrian camel) (Eukaryotes > Animals > Mammals > Artiodactyla)
The steps and any description are KEGG's general ones. This genome's genes are matched to them by orthology.
Class: Metabolism > Metabolism of cofactors and vitamins

Ubiquinone biosynthesis, eukaryotes, 4-hydroxybenzoate + polyprenyl-PP => ubiquinone (module M00128, complete in this genome):
1) 4-Hydroxybenzoate + all-trans-Polyprenyl diphosphate => 4-Hydroxy-3-polyprenylbenzoate. all-trans-Polyprenyl diphosphate + 4-Hydroxybenzoate <=> 4-Hydroxy-3-polyprenylbenzoate + Diphosphate (R05000, EC 2.5.1.39). Catalysed by 4-hydroxybenzoate polyprenyltransferase: COQ2 (102516814).
2) 4-Hydroxy-3-polyprenylbenzoate => 3,4-Dihydroxy-5-polyprenylbenzoate. 4-Hydroxy-3-polyprenylbenzoate + 2 Reduced [2Fe-2S] ferredoxin + Oxygen + 2 H+ <=> 3,4-Dihydroxy-5-polyprenylbenzoate + 2 Oxidized [2Fe-2S] ferredoxin + H2O (R08770, EC 1.14.15.45). Catalysed by 4-hydroxy-3-polyprenylbenzoate 5-hydroxylase / 2-methoxy-6-polyprenylphenol 4-hydroxylase: COQ6 (102524533).
3) 3,4-Dihydroxy-5-polyprenylbenzoate => 3-Methoxy-4-hydroxy-5-polyprenylbenzoate. 3,4-Dihydroxy-5-polyprenylbenzoate + S-Adenosyl-L-methionine <=> 3-Methoxy-4-hydroxy-5-polyprenylbenzoate + S-Adenosyl-L-homocysteine (R08771, EC 2.1.1.114). Catalysed by polyprenyldihydroxybenzoate methyltransferase / 3-demethylubiquinol 3-O-methyltransferase: COQ3 (102506087).
4) 3-Methoxy-4-hydroxy-5-polyprenylbenzoate => 2-Polyprenyl-6-methoxyphenol. 3-Methoxy-4-hydroxy-5-polyprenylbenzoate <=> 2-Polyprenyl-6-methoxyphenol + CO2 (R08772, EC 4.1.1.130). Catalysed by 4-hydroxy-3-methoxy-5-polyprenylbenzoate decarboxylase: COQ4 (102510214).
5) 2-Polyprenyl-6-methoxyphenol => 2-Methoxy-6-all-trans-polyprenyl-1,4-benzoquinol. 2-Polyprenyl-6-methoxyphenol + 2 Reduced [2Fe-2S] ferredoxin + Oxygen + 2 H+ <=> 2-Methoxy-6-all-trans-polyprenyl-1,4-benzoquinol + 2 Oxidized [2Fe-2S] ferredoxin + H2O (R13426, EC 1.14.15.46). Catalysed by 4-hydroxy-3-polyprenylbenzoate 5-hydroxylase / 2-methoxy-6-polyprenylphenol 4-hydroxylase: COQ6.
6) 2-Methoxy-6-all-trans-polyprenyl-1,4-benzoquinol => 5-Methoxy-2-methyl-3-(all-trans-polyprenyl)benzene-1,4-diol. S-Adenosyl-L-methionine + 2-Methoxy-6-all-trans-polyprenyl-1,4-benzoquinol <=> S-Adenosyl-L-homocysteine + 5-Methoxy-2-methyl-3-(all-trans-polyprenyl)benzene-1,4-diol (R09737, EC 2.1.1.201). Catalysed by 2-methoxy-6-polyprenyl-1,4-benzoquinol methylase: COQ5 (102516163).
7) 5-Methoxy-2-methyl-3-(all-trans-polyprenyl)benzene-1,4-diol <=> 2-Polyprenyl-3-methyl-6-methoxy-1,4-benzoquinone. Reaction R13456. No gene is listed for this step.
8) 2-Polyprenyl-3-methyl-6-methoxy-1,4-benzoquinone => 2-Polyprenyl-3-methyl-5-hydroxy-6-methoxy-1,4-benzoquinone. 2-Polyprenyl-3-methyl-6-methoxy-1,4-benzoquinone + NADH + Oxygen <=> 2-Polyprenyl-3-methyl-5-hydroxy-6-methoxy-1,4-benzoquinone + NAD+ + H2O (R13408, EC 1.14.13.253). Catalysed by 3-demethoxyubiquinone 3-hydroxylase (NADH): COQ7 (102522271).
9) 2-Polyprenyl-3-methyl-5-hydroxy-6-methoxy-1,4-benzoquinone <=> Ubiquinone. 2-Polyprenyl-3-methyl-5-hydroxy-6-methoxy-1,4-benzoquinone + S-Adenosyl-L-methionine <=> Ubiquinone + S-Adenosyl-L-homocysteine (R08781, EC 2.1.1.64). Catalysed by polyprenyldihydroxybenzoate methyltransferase / 3-demethylubiquinol 3-O-methyltransferase: COQ3.

Further reactions:
- 5-Methoxy-2-methyl-3-(all-trans-polyprenyl)benzene-1,4-diol => 3-Demethylubiquinol. 5-Methoxy-2-methyl-3-(all-trans-polyprenyl)benzene-1,4-diol + Reduced acceptor + Oxygen <=> 3-Demethylubiquinol + Acceptor + H2O (R12067, EC 1.14.99.60). Catalysed by 3-demethoxyubiquinol 3-hydroxylase: COQ7.
- Phylloquinol => Vitamin K1 epoxide. Gla protein + Vitamin K1 epoxide + H2O <=> Gla protein precursor + Phylloquinol + CO2 + Oxygen (R05144, EC 4.1.1.90). Catalysed by vitamin K-dependent gamma-carboxylase: GGCX (102506387).
- Vitamin K1 epoxide => Phylloquinone. Phylloquinone + Oxidized dithiothreitol + H2O <=> Vitamin K1 epoxide + Dithiothreitol (R03511, EC 1.17.4.4). Catalysed by vitamin-K-epoxide reductase (warfarin-sensitive): VKORC1L1 (102506472), VKORC1 (102515335).
- Phylloquinone => Phylloquinol. Phylloquinone + NADH + H+ <=> Phylloquinol + NAD+ (R03816, EC 1.6.5.2). Catalysed by NAD(P)H dehydrogenase (quinone): NQO1 (102514377).
- Links 2-Polyprenyl-3-methyl-6-methoxy-1,4-benzoquinone and 2-Polyprenyl-3-methyl-5-hydroxy-6-methoxy-1,4-benzoquinone. 2-Polyprenyl-3-methyl-6-methoxy-1,4-benzoquinone + Reduced acceptor + Oxygen <=> 2-Polyprenyl-3-methyl-5-hydroxy-6-methoxy-1,4-benzoquinone + Acceptor + H2O (R08775, EC 1.14.13.-). Catalysed by 3-demethoxyubiquinol 3-hydroxylase: COQ7.
- Menaquinol => 2,3-Epoxymenaquinone. 2,3-Epoxymenaquinone + Gla protein + H2O <=> Menaquinol + Gla protein precursor + CO2 + Oxygen (R09991, EC 4.1.1.90). Catalysed by vitamin K-dependent gamma-carboxylase: GGCX.
- 2,3-Epoxymenaquinone => Menaquinone. 2,3-Epoxymenaquinone + Dithiothreitol <=> Menaquinone + Oxidized dithiothreitol + H2O (R09992, EC 1.17.4.4). Catalysed by vitamin-K-epoxide reductase (warfarin-sensitive): VKORC1L1, VKORC1.
- Menaquinone => Menaquinol. Menaquinone + H+ + NADH <=> Menaquinol + NAD+ (R02964, EC 1.6.5.2). Catalysed by NAD(P)H dehydrogenase (quinone): NQO1.
- L-Tyrosine => 3-(4-Hydroxyphenyl)pyruvate. L-Tyrosine + 2-Oxoglutarate <=> 3-(4-Hydroxyphenyl)pyruvate + L-Glutamate (R00734, EC 2.6.1.5). Catalysed by tyrosine aminotransferase: TAT (102517380).
- 3-(4-Hydroxyphenyl)pyruvate => Homogentisate. 3-(4-Hydroxyphenyl)pyruvate + Oxygen <=> Homogentisate + CO2 (R02521, EC 1.13.11.27). Catalysed by 4-hydroxyphenylpyruvate dioxygenase: HPD (102521131).
- 2-Hexaprenyl-3-methyl-5-hydroxy-6-methoxy-1,4-benzoquinone => Ubiquinone. 2-Hexaprenyl-3-methyl-5-hydroxy-6-methoxy-1,4-benzoquinone + S-Adenosyl-L-methionine <=> Ubiquinone-6 + S-Adenosyl-L-homocysteine (R02175, EC 2.1.1.64). Catalysed by polyprenyldihydroxybenzoate methyltransferase / 3-demethylubiquinol 3-O-methyltransferase: COQ3.
- S-Adenosyl-L-methionine + 3-Demethylubiquinone-9 <=> S-Adenosyl-L-homocysteine + Ubiquinone-9 (R07235, EC 2.1.1.64). Catalysed by polyprenyldihydroxybenzoate methyltransferase / 3-demethylubiquinol 3-O-methyltransferase: COQ3.
- 2-Polyprenyl-6-methoxyphenol + Oxygen <=> 2-Polyprenyl-6-methoxy-1,4-benzoquinone + H2O (R08773, EC 1.14.13.-). Catalysed by 4-hydroxy-3-polyprenylbenzoate 5-hydroxylase / 2-methoxy-6-polyprenylphenol 4-hydroxylase: COQ6.
- 2-Polyprenyl-6-methoxy-1,4-benzoquinone + S-Adenosyl-L-methionine <=> 2-Polyprenyl-3-methyl-6-methoxy-1,4-benzoquinone + S-Adenosyl-L-homocysteine (R08774). Catalysed by 2-methoxy-6-polyprenyl-1,4-benzoquinol methylase: COQ5.

Modules complete in this genome:
- Ubiquinone biosynthesis, eukaryotes, 4-hydroxybenzoate + polyprenyl-PP => ubiquinone (M00128)
